A KEGG organism pathway
Organism: Aminithiophilus ramosus (Prokaryotes > Bacteria > Synergistota > Aminithiophilus)
Projected from a reference pathway through KEGG orthologs, so not all of it need apply to this organism.

[Reaction sequence 1]
(1) L-Serine <=> O-Acetyl-L-serine. L-Serine + Acetyl-CoA <=> O-Acetyl-L-serine + CoA (R00586, EC 2.3.1.30). Catalysed by serine O-acetyltransferase: cysE (KAR29_01845).
(2) O-Acetyl-L-serine + Hydrogen sulfide => L-Cysteine. O-Acetyl-L-serine + Hydrogen sulfide <=> L-Cysteine + Acetate (R00897, EC 2.5.1.47). Catalysed by cysteine synthase: cysK (KAR29_01850).

[Reaction sequence 2 (genes listed for only part of it)]
(1) L-Aspartate => 4-Phospho-L-aspartate. ATP + L-Aspartate <=> ADP + 4-Phospho-L-aspartate (R00480, EC 2.7.2.4). Catalysed by aspartate kinase: KAR29_09450.
(2) 4-Phospho-L-aspartate => L-Aspartate 4-semialdehyde. L-Aspartate 4-semialdehyde + Orthophosphate + NADP+ <=> 4-Phospho-L-aspartate + NADPH + H+ (R02291, EC 1.2.1.11). Catalysed by aspartate-semialdehyde dehydrogenase: KAR29_09445.
(3) L-Aspartate 4-semialdehyde <=> L-Homoserine. L-Homoserine + NAD+ <=> L-Aspartate 4-semialdehyde + NADH + H+ (R01773, EC 1.1.1.3). Catalysed by homoserine dehydrogenase: KAR29_13065, KAR29_01800. Alternatively: L-Homoserine + NADP+ <=> L-Aspartate 4-semialdehyde + NADPH + H+ (R01775, EC 1.1.1.3). Catalysed by homoserine dehydrogenase: KAR29_13065, KAR29_01800.
(4) L-Homoserine <=> O-Succinyl-L-homoserine. Reaction R01777. No gene is listed for this step.
(5) O-Succinyl-L-homoserine => L-Cystathionine. Reaction R03260. No gene is listed for this step.
(6) From the product of step 3: L-Homoserine => O-Phospho-L-homoserine. ATP + L-Homoserine <=> ADP + O-Phospho-L-homoserine (R01771, EC 2.7.1.39). Catalysed by homoserine kinase: KAR29_09455.
(7) O-Phospho-L-homoserine => L-Cystathionine. Reaction R13363. No gene is listed for this step.
(8) L-Cystathionine => L-Homocysteine. L-Cystathionine + H2O <=> L-Homocysteine + Ammonia + Pyruvate (R01286, EC 4.4.1.13). Catalysed by cysteine-S-conjugate beta-lyase: KAR29_12950.
(9) L-Homocysteine => L-Methionine. 5-Methyltetrahydrofolate + L-Homocysteine <=> Tetrahydrofolate + L-Methionine (R00946, EC 2.1.1.13). Catalysed by 5-methyltetrahydrofolate--homocysteine methyltransferase: KAR29_11800.

[Reaction sequence 3 (genes listed for only part of it)]
(1) L-Methionine => S-Adenosyl-L-methionine. Orthophosphate + Diphosphate + S-Adenosyl-L-methionine <=> ATP + L-Methionine + H2O (R00177, EC 2.5.1.6). Catalysed by S-adenosylmethionine synthetase: metK (KAR29_08890), metK (KAR29_11930).
(2) S-Adenosyl-L-methionine => S-Adenosyl-L-homocysteine. Reaction R04858. No gene is listed for this step.
(3) S-Adenosyl-L-homocysteine => L-Homocysteine. S-Adenosyl-L-homocysteine + H2O <=> Adenosine + L-Homocysteine (R00192, EC 3.13.2.1). Catalysed by adenosylhomocysteinase: KAR29_07500.
(4) L-Serine + L-Homocysteine => L-Cystathionine. Reaction R01290. No gene is listed for this step.

[Further reactions]
* S-Adenosyl-L-methionine => S-Adenosylmethioninamine. S-Adenosyl-L-methionine + H+ <=> S-Adenosylmethioninamine + CO2 (R00178, EC 4.1.1.50). Catalysed by S-adenosylmethionine decarboxylase: speD (KAR29_03710).
* S-Adenosylmethioninamine => 5'-Methylthioadenosine. S-Adenosylmethioninamine + Putrescine <=> 5'-Methylthioadenosine + Spermidine (R01920, EC 2.5.1.16). Catalysed by spermidine synthase: speE (KAR29_06965).
* 5'-Methylthioadenosine => S-Methyl-5-thio-D-ribose 1-phosphate. 5'-Methylthioadenosine + Orthophosphate <=> Adenine + S-Methyl-5-thio-D-ribose 1-phosphate (R01402, EC 2.4.2.28). Catalysed by purine-nucleoside/S-methyl-5'-thioadenosine phosphorylase / adenosine deaminase: KAR29_07065.
* S-Methyl-5-thio-D-ribose 1-phosphate <=> S-Methyl-5-thio-D-ribulose 1-phosphate (R04420, EC 5.3.1.23). Catalysed by methylthioribose-1-phosphate isomerase: mtnA (KAR29_07505).
* 2,3-Diketo-5-methylthiopentyl-1-phosphate => 1,2-Dihydroxy-5-(methylthio)pent-1-en-3-one. 2,3-Diketo-5-methylthiopentyl-1-phosphate + H2O <=> 1,2-Dihydroxy-5-(methylthio)pent-1-en-3-one + Orthophosphate (R07395, EC 3.1.3.77). Catalysed by enolase-phosphatase E1: mtnC (KAR29_08145).
* 5'-Methylthioadenosine => 5'-S-Methyl-5'-thioinosine. 5'-Methylthioadenosine + H2O <=> 5'-S-Methyl-5'-thioinosine + Ammonia (R09660, EC 3.5.4.31). Catalysed by 5-methylthioadenosine/S-adenosylhomocysteine deaminase: KAR29_07495.
* S-Inosyl-L-homocysteine => S-Adenosyl-L-homocysteine. S-Adenosyl-L-homocysteine + H2O <=> S-Inosyl-L-homocysteine + Ammonia (R00193, EC 3.5.4.28). Catalysed by 5-methylthioadenosine/S-adenosylhomocysteine deaminase: KAR29_07495.
* 2-Oxobutanoate <=> (S)-2-Aminobutanoate. (S)-2-Aminobutanoate + 2-Oxoglutarate <=> 2-Oxobutanoate + L-Glutamate (R10991, EC 2.6.1.42). Catalysed by branched-chain amino acid aminotransferase: KAR29_01835, KAR29_03830.
* L-Cysteine <=> Pyruvate. L-Cysteine + H2O <=> Hydrogen sulfide + Pyruvate + Ammonia (R00782, EC 4.4.1.13). Catalysed by cysteine-S-conjugate beta-lyase: KAR29_12950.
* 3-Sulfino-L-alanine => 3-Sulfinylpyruvate. 3-Sulfino-L-alanine + 2-Oxoglutarate <=> 3-Sulfinylpyruvate + L-Glutamate (R02619, EC 2.6.1.1). Catalysed by aspartate aminotransferase: KAR29_11830.
* L-Cysteine <=> Mercaptopyruvate. L-Cysteine + 2-Oxoglutarate <=> Mercaptopyruvate + Glutamate (R00896, EC 2.6.1.1). Catalysed by aspartate aminotransferase: KAR29_11830.
* L-Cysteate <=> 3-Sulfopyruvate. L-Cysteate + 2-Oxoglutarate <=> 3-Sulfopyruvate + L-Glutamate (R02433, EC 2.6.1.1). Catalysed by aspartate aminotransferase: KAR29_11830.
* L-Cysteine <=> D-Cysteine (R00903, EC 5.1.1.10). Catalysed by amino-acid racemase: KAR29_05360.
* L-Cystine => Thiocysteine. L-Cystine + H2O <=> Pyruvate + Ammonia + Thiocysteine (R02408, EC 4.4.1.13). Catalysed by cysteine-S-conjugate beta-lyase: KAR29_12950.
* L-Serine => Dehydroalanine. L-Serine <=> Dehydroalanine + H2O (R00590, EC 4.3.1.17). Catalysed by L-serine dehydratase: KAR29_12340, sdaAB (KAR29_02105), sdaAA (KAR29_02110); L-serine/L-threonine ammonia-lyase: KAR29_10765.
* 3-Phosphonooxypyruvate <=> 3-Phospho-D-glycerate. 3-Phospho-D-glycerate + NAD+ <=> 3-Phosphonooxypyruvate + NADH + H+ (R01513, EC 1.1.1.95). Catalysed by D-3-phosphoglycerate dehydrogenase / 2-oxoglutarate reductase: KAR29_12940, KAR29_06250.
* O-Phospho-L-serine => L-Cysteine. O-Phospho-L-serine + Hydrogen sulfide <=> L-Cysteine + Orthophosphate (R07274, EC 2.5.1.47). Catalysed by cysteine synthase: cysK.

This pathway is Cysteine and methionine metabolism - Aminithiophilus ramosus.
KEGG pathway aram00270
Class: Metabolism > Amino acid metabolism

[Modules complete in this genome]
* Cysteine biosynthesis, serine => cysteine (M00021)
